Vesicle trafficking > post-Golgi trafficking > clathrin coated vesicle (CCV) machinery > AP-1 trans-Golgi network cargo adaptor complex > large subunit gamma (AP1G)
Setaria viridis, MapMan bin assignment (PLAZA 5.0)

Identifier: 22.3.1.2.1
Parent bin: Vesicle trafficking > post-Golgi trafficking > clathrin coated vesicle (CCV) machinery > AP-1 trans-Golgi network cargo adaptor complex

Genes assigned to this bin (2):
- LOC117841450 (AP-1 complex subunit gamma-2)
- LOC117854091 (AP-1 complex subunit gamma-2)
